RNA processing > pre-mRNA splicing > U2-type-intron-specific major spliceosome > U1 small nuclear ribonucleoprotein particle (snRNP) > accessory protein activities > pre-mRNA-processing protein (LUC7)
Carica papaya, MapMan bin assignment (PLAZA 5.0)

Identifier: 16.2.1.1.5.2
Parent bin: RNA processing > pre-mRNA splicing > U2-type-intron-specific major spliceosome > U1 small nuclear ribonucleoprotein particle (snRNP) > accessory protein activities

Genes assigned to this bin (2):
- Cpa.g.sc3.325
- Cpa.g.sc123.38
